One subsystem of Path2Models BMID000000140658, a genome-scale metabolic model of Plasmodium vivax (strain Salvador I): 1 reaction and 1 gene.
The model assigns no subsystems; reactions are grouped by the KEGG pathway of their KEGG reaction, so a group may be only a fragment of its pathway. Arrows are two-way because the pipeline did not curate directions.

- CoA + acetoacetyl-CoA(4-) ⇌ 2 acetyl-CoA(4-) in the intracellular. Acetyl-CoA:acetyl-CoA C-acetyltransferase (EC 2.3.1.16, 2.3.1.9), encoded by PVX_117935. KEGG R00238.

Subsystem: Synthesis and degradation of ketone bodies